TRNA-queuosine biosynthesis in Cutibacterium granulosum DSM 20700

Class: tRNA modification. Proteins placed by automatic annotation (unreviewed entries).

Member: tRNA-guanosine(34) preQ1 transglycosylase (EC 2.4.2.29). Genes: tgt (H641_00100, U1F3M0)
  7-aminomethyl-7-carbaguanine + guanosine(34) in tRNA = 7-aminomethyl-7-carbaguanosine(34) in tRNA + guanine [RHEA:24104]
